Steroid biosynthesis - Mycolicibacterium boenickei
KEGG pathway mbok00100
Organism: Mycolicibacterium boenickei (Prokaryotes > Bacteria > Actinomycetota > Mycolicibacterium)
Genes are placed on KEGG's reference pathway by orthology. The organism may not use every step.
Class: Metabolism > Lipid metabolism

Reactions
- Obtusifoliol => 4alpha-Methyl-5alpha-ergosta-8,14,24(28)-trien-3beta-ol. Obtusifoliol + 3 [Reduced NADPH---hemoprotein reductase] + 3 Oxygen <=> 4alpha-Methyl-5alpha-ergosta-8,14,24(28)-trien-3beta-ol + Formate + 3 [Oxidized NADPH---hemoprotein reductase] + 4 H2O (R05731, EC 1.14.14.154). Catalysed by sterol 14alpha-demethylase: MBOE_20920.
- Lanosterol => 4,4-Dimethyl-5alpha-cholesta-8,14,24-trien-3beta-ol. Lanosterol + 3 [Reduced NADPH---hemoprotein reductase] + 3 Oxygen <=> 4,4-Dimethyl-5alpha-cholesta-8,14,24-trien-3beta-ol + Formate + 3 [Oxidized NADPH---hemoprotein reductase] + 4 H2O (R05640, EC 1.14.14.154). Catalysed by sterol 14alpha-demethylase: MBOE_20920.
- Lanosterol => 4,4-Dimethyl-5alpha-cholesta-8,14,24-trien-3beta-ol. Lanosterol + 6 Reduced ferredoxin + 6 H+ + 3 Oxygen <=> 4,4-Dimethyl-5alpha-cholesta-8,14,24-trien-3beta-ol + Formate + 6 Oxidized ferredoxin + 4 H2O (R12323, EC 1.14.15.36). Catalysed by sterol 14alpha-demethylase: MBOE_20920.
